Organism: Arabidopsis thaliana
Source: MapMan bin assignment (MapMan store resource 532)

Genes assigned to this bin (1):
- MNS3 (alpha-mannosidase 3)

MapMan bin: Protein homeostasis > protein quality control > ER Quality Control (ERQC) machinery > calnexin/calreticulin chaperone system > alpha-1,2 mannosidase (MNS)
Identifier: 19.1.1.1.3
Parent bin: Protein homeostasis > protein quality control > ER Quality Control (ERQC) machinery > calnexin/calreticulin chaperone system
